sorbitol degradation I

Organism: Populus trichocarpa
Source: PoplarCyc Gramene table (computationally predicted pathway/genome database)

Reactions in order:
1. D-sorbitol + NAD+ => keto-D-fructose + NADH + H+ (EC 1.1.1.14; RXN-7644)
   enzyme: L-iditol 2-dehydrogenase, encoded by GDPS-53749, GDPS-50438
2. keto-D-fructose => β-D-fructofuranose (RXN-14515; spontaneous)
3. β-D-fructofuranose + ATP => H+ + β-D-fructofuranose 6-phosphate + ADP (EC 2.7.1.4; FRUCTOKINASE-RXN)
   enzyme: fructokinase, encoded by GDPS-52971, GDPS-49026, GDPS-48400, GDPS-46292, GDPS-46789, GDPS-45467, GDPS-48594, GDPS-50861, GDPS-49142, GDPS-46213

Genes (12): GDPS-53749, GDPS-50438, GDPS-52971, GDPS-49026, GDPS-48400, GDPS-46292, GDPS-46789, GDPS-45467, GDPS-48594, GDPS-50861, GDPS-49142, GDPS-46213

Identifier: PWY-4101
Synonyms: sorbitol utilization
Pathway class: Alditol Degradation
Evidence in the reference record: computational

Summary (from the reference record of this pathway):
General information: Sorbitol is a hexitol, one of several acyclic polyols or sugar alcohols found in higher plants. In Rosaceae plants, sorbitol is the main photoassimilate produced in the leaves from which it is translocated to sink tissues. Sorbitol synthesis shares a common hexose phosphate pool with sucrose synthesis, and it was recently shown in apple that synthesis pathways are not independent from one another as sucrose-phosphate synthase was shown to be inhibited by D-sorbitol 6-phosphate, an intermediate in sorbitol biosynthesis. The translocated sorbitol is 'unloaded' in fruit tissues and eventually converted to fructose via a NAD+-dependent sorbitol dehydrogenase which is a key enzyme for the metabolic utilization of sorbitol and plays an important role in supplying carbon during fruit development of those plants which use sorbitol as the main product of photosynthesis.
